DTDP-L-rhamnose biosynthesis in Roseimaritima ulvae

Class: Carbohydrate biosynthesis. Proteins placed by automatic annotation (unreviewed entries).

Member: dTDP-4-dehydrorhamnose reductase (EC 1.1.1.133). Genes: rmlD_3 (UC8_27650, A0A5B9QP01)
  dTDP-beta-L-rhamnose + NADP(+) = dTDP-4-dehydro-beta-L-rhamnose + NADPH + H(+) [RHEA:21796]
